A KEGG organism pathway
Organism: Marinobacter nauticus ATCC 49840 (Prokaryotes > Bacteria > other Gammaproteobacteria > Marinobacter)
The steps and any description are KEGG's general ones. This genome's genes are matched to them by orthology.

Reactions
Palmitoyl-CoA => Hexadecanoic acid. Palmitoyl-CoA + H2O <=> CoA + Hexadecanoic acid (R01274, EC 3.1.2.2, 3.1.2.20, 3.1.2.-). Catalysed by acyl-CoA thioesterase I: tesA (MARHY2235); acyl-CoA thioesterase II: tesB (MARHY3493); acyl-CoA thioesterase: yciA (MARHY3536).
Stearoyl-CoA => Oleoyl-CoA. Stearoyl-CoA + 2 Ferrocytochrome b5 + Oxygen + 2 H+ <=> Oleoyl-CoA + 2 Ferricytochrome b5 + 2 H2O (R02222, EC 1.14.19.1). Catalysed by stearoyl-CoA desaturase (Delta-9 desaturase): desC (MARHY1789), Fatty acid desaturase family protein (MARHY3652).
Links Stearoyl-CoA and Oleoyl-CoA. Stearoyl-CoA + NADPH + H+ + Oxygen <=> Oleoyl-CoA + NADP+ + 2 H2O (R12048, EC 1.14.19.-). Catalysed by NADPH-dependent stearoyl-CoA 9-desaturase: MARHY3009; stearoyl-CoA 9-desaturase NADPH oxidoreductase: MARHY3008.
Palmitoyl-CoA => Palmitoleoyl-CoA. Palmitoyl-CoA + 2 Ferrocytochrome b5 + Oxygen + 2 H+ <=> Palmitoleoyl-CoA + 2 Ferricytochrome b5 + 2 H2O (R12173, EC 1.14.19.1). Catalysed by stearoyl-CoA desaturase (Delta-9 desaturase): desC, Fatty acid desaturase family protein.

This pathway is Biosynthesis of unsaturated fatty acids - Marinobacter nauticus ATCC 49840.
KEGG pathway mhc01040
Class: Metabolism > Lipid metabolism
